Organism: Dorcoceras hygrometricum
Source: PlantRegMap
Method: promoter motif matches that lie in conserved elements or pass the FunTFBS conservation filter

Targets with a functional binding site (FunTFBS) (8):
F511_09517, F511_14948, F511_19518, F511_19886, F511_20805, F511_23808, F511_35849, F511_37796

Targets with a motif in a conserved element (47):
F511_32853, F511_39339, F511_03130, F511_14848, F511_11657, F511_24700, F511_10390, F511_21443, F511_06535, F511_29449, F511_29432, F511_28060, F511_34222, F511_40701, F511_06031, F511_14896, F511_18265, F511_03443, F511_40022, F511_27190, F511_25674, F511_16739, F511_23571, F511_20730, F511_04600,
F511_18565, F511_11298, F511_42032, F511_00967, F511_04126, F511_01573, F511_15758, F511_31022, F511_28428, F511_02061, F511_41132, F511_12371, F511_26650, F511_12370, F511_40849, F511_30173, F511_30346, F511_38275, F511_05410, F511_11561, F511_37696, F511_06850

Regulon: F511_13531 targets
